Nutrient uptake > sulfur assimilation > sulfate assimilation > (phospho)adenosine phosphosulfate reductase (APR)
Oropetium thomaeum, MapMan bin assignment (PLAZA 5.0)

Identifier: 25.2.1.3
Parent bin: Nutrient uptake > sulfur assimilation > sulfate assimilation

Genes assigned to this bin (1):
- Ot_Chr7_g13435
